Organism: Beggiatoa leptomitoformis D-402, genome GCF_001305575.3 (Gammaproteobacteria); 2 of 46 orthologous groups of one pathway present.

- Csa3, CRISPR-associated protein Csa3, CARF domain (COG3415): AL038_RS12445 (WP_062153278.1, 116 aa), AL038_RS18380 (WP_062147814.1, 121 aa), AL038_RS18445 (WP_062149567.1, 121 aa), AL038_RS18470 (WP_062150062.1, 121 aa), AL038_RS18540 (WP_062152565.1, 121 aa), AL038_RS18600 (WP_062154092.1, 121 aa), AL038_RS18640 (WP_062154562.1, 121 aa), AL038_RS18655 (WP_062154969.1, 121 aa)
- Cas9, CRISPR-Cas system type-II protein Cas9 (COG3513): AL038_RS09025 (WP_062152006.1, 307 aa)
Not found in this genome: Cas3 (COG1203), Csm5 (COG1332), Cmr4 (COG1336), Csm3 (COG1337), Cas2 (COG1343), Cas10 (COG1353), Cmr1 (COG1367), Csm2 (COG1421), Cas4 (COG1468), Csx1 (COG1517), Cas1 (COG1518), Csm4 (COG1567), Cas6 (COG1583), Cmr6 (COG1604), Cas5 (COG1688), Cmr3 (COG1769), Cas7 (COG1857), Cas3 (COG2254), Cmr5 (COG3337), Cas7 (COG3649), Csm6 (COG4006), Cas4 (COG4343), Cas6a (COG5551), Cas10d (COG5930), Cas12a (COG5931), Cas3f (COG5932), Cas5f (COG5933), Cas6e (COG5934), Cas6f (COG5935), Cas7f (COG5936), Cas8a4 (COG5937), Cas8b1 (COG5938), Cas8b2 (COG5939), Cas8b3 (COG5940), Cas8c (COG5941), Cas8e (COG5942), Cas8f (COG5943), Cas8g1 (COG5944), Csb1gr7 (COG5945), Csb5gr5 (COG5946), Csc1gr5 (COG5947), Csc2gr7 (COG5948), Cse2gr11 (COG5949), Csx10gr5 (COG5950)

Pathway or system: CRISPR-Cas system.
